KBase model GCF_000196515.1: Cysteine and methionine metabolism
Organism: 'Nostoc azollae' 0708
12 reactions and 13 genes.
The model file names no subsystems; reactions are grouped by the subsystem or pathway that their identifiers have in BiGG, VMH, KEGG or MetaCyc, so a group may be only a fragment of its pathway.

- Acetyl-CoA + L-Serine -> CoA + O-Acetyl-L-serine in the cytosol. acetyl-CoA:L-serine O-acetyltransferase (EC 2.3.1.30), encoded by AAZO_RS06595 and AAZO_RS05475.
- H2S + O-Acetyl-L-serine -> Acetate + L-Cysteine in the cytosol. O3-acetyl-L-serine:hydrogen-sulfide 2-amino-2-carboxyethyltransferase (EC 2.5.1.47, 2.5.1.65), encoded by AAZO_RS17985 and AAZO_RS16120.
- Phosphate + 5-Methylthioadenosine <-> Adenine + methylthioribose-1-phosphate in the cytosol. S-methyl-5'-thioadenosine:phosphate S-methyl-5-thio-alpha-D-ribosyl-transferase (EC 2.4.2.28), encoded by AAZO_RS07550.
- methylthioribose-1-phosphate <-> methylthioribulose-1-phosphate in the cytosol. 5-Methylthio-5-deoxy-D-ribose-1-phosphate ketol-isomerase (EC 5.3.1.23), encoded by AAZO_RS07850.
- O2 + 1,2-dihydroxy-3-keto-5-methylthiopentene -> Formate + 2 H+ + 4-methylthio 2-oxobutyrate in the cytosol. 1,2-dihydroxy-5-(methylthio)pent-1-en-3-one:oxygen oxidoreductase (formate-forming) (EC 1.13.11.54), encoded by AAZO_RS03745.
- H2O + S-Adenosyl-homocysteine <-> Homocysteine + Adenosine in the cytosol. S-Adenosyl-L-homocysteine hydrolase (EC 3.3.1.1), encoded by AAZO_RS04100.
- Homocysteine + 5-Methyltetrahydrofolate <-> L-Methionine + Tetrahydrofolate in the cytosol. 5-Methyltetrahydrofolate:L-homocysteine S-methyltransferase (EC 2.1.1.13), encoded by AAZO_RS07925.
- H2O + ATP + L-Methionine -> Phosphate + PPi + S-Adenosyl-L-methionine + H+ in the cytosol. ATP:L-methionine S-adenosyltransferase (EC 2.5.1.6), encoded by AAZO_RS23075 and AAZO_RS06280.
- H2O + L-Methionine + trdox <-> L-Methionine S-oxide + trdrd in the cytosol. L-methionine:oxidized-thioredoxin S-oxidoreductase (EC 1.8.4.13, 1.8.4.14), encoded by AAZO_RS15740.
- H2S2O3 + O-Acetyl-L-homoserine + trdrd -> Acetate + H+ + Sulfite + Homocysteine + trdox in the cytosol. O-acetyl-L-homoserine acetate-lyase (L-homocysteine forming), encoded by AAZO_RS00545.
- Acetyl-CoA + L-Homoserine -> CoA + O-Acetyl-L-homoserine in the cytosol. Acetyl-CoA:L-homoserine O-acetyltransferase (EC 2.3.1.31), no gene assigned.
- H2S + O-Acetyl-L-homoserine -> Acetate + Homocysteine in the cytosol. O-acetyl-L-homoserine:hydrogen sulfide S-(3-amino-3-carboxypropyl)transferase (EC 2.5.1.49, 4.2.99.10), encoded by AAZO_RS00545.

Genes: AAZO_RS06595, AAZO_RS05475, AAZO_RS17985, AAZO_RS16120, AAZO_RS07850, AAZO_RS07550, AAZO_RS00545, AAZO_RS23075, AAZO_RS06280, AAZO_RS15740, AAZO_RS03745, AAZO_RS07925, AAZO_RS04100